Organism: Helianthus annuus
Source: MapMan bin assignment (PLAZA 5.0)

Component (6):
HanXRQChr04g0112101, HanXRQChr09g0253951, HanXRQChr12g0385601, HanXRQChr14g0448831, HanXRQChr13g0391161, HanXRQChr14g0448841

MapMan bin: DNA damage response > homologous recombination repair (HR) > BRCA1-BARD1 DNA-damage response heterodimer
Identifier: 14.3.1
Parent bin: DNA damage response > homologous recombination repair (HR)
Child terms with annotated genes: DNA damage response > homologous recombination repair (HR) > BRCA1-BARD1 DNA-damage response heterodimer > component BRCA1/BARD1 (6)
